Organism: Asparagus officinalis. Proteins placed by automatic annotation (unreviewed entries).

Sub-pathway: prephenate from chorismate
Step 1 of 1: chorismate mutase (EC 5.4.99.5). Genes: A4U43_C06F15330 (A0A5P1EM34), A4U43_C05F17560 (A0A5P1ESB4), A4U43_C05F33790 (A0A5P1EX60)
  chorismate = prephenate [RHEA:13897]

Pathway: prephenate biosynthesis (metabolic intermediate biosynthesis) in Asparagus officinalis.
